Nitrate reduction (assimilation) in Rhodanobacter fulvus Jip2

Class: Nitrogen metabolism. Proteins placed by automatic annotation (unreviewed entries).

Other members. Genes: UU9_06319 (I4VT57)
